Pathway: ABC transporters - Lactobacillus delbrueckii subsp. bulgaricus ND02
KEGG pathway lde02010
Organism: Lactobacillus delbrueckii subsp. bulgaricus ND02 (Prokaryotes > Bacteria > Bacilli > Lactobacillus)
The steps and any description are KEGG's general ones. This genome's genes are matched to them by orthology.
Class: Environmental Information Processing > Membrane transport

The ATP-binding cassette (ABC) transporters form one of the largest known protein families, and are widespread in bacteria, archaea, and eukaryotes. They couple ATP hydrolysis to active transport of a wide variety of substrates such as ions, sugars, lipids, sterols, peptides, proteins, and drugs. The structure of a prokaryotic ABC transporter usually consists of three components; typically two integral membrane proteins each having six transmembrane segments, two peripheral proteins that bind and hydrolyze ATP, and a periplasmic (or lipoprotein) substrate-binding protein. Many of the genes for the three components form operons as in fact observed in many bacterial and archaeal genomes. On the other hand, in a typical eukaryotic ABC transporter, the membrane spanning protein and the ATP-binding protein are fused, forming a multi-domain protein with the membrane-spanning domain (MSD) and the nucleotide-binding domain (NBD).

Interactions and regulation (reference wiring, genes placed by orthology)
Orthophosphate is linked to the complex of pstB + LDBND_0847 [pstA] + LDBND_0846 [pstC] + LDBND_0845 [pstS] (relation type not given).
L-Glutamine is linked to the complex of LDBND_2043 [glnQ] + LDBND_2042 [glnH] (relation type not given).
Orthophosphoric monoester is linked to the complex of phnC + LDBND_0184 [phnE]/LDBND_0185 [phnE] + LDBND_0182 [phnD] (relation type not given).
Alkanesulfonate is linked to LDBND_0762 [ssuB] (relation type not given).
L-Aspartate/L-Glutamate/L-Glutamine is linked to the complex of glnH2/LDBND_0461 [peb1A]/LDBND_1301 [peb1A] + glnM/glnP + glnQ (relation type not given).
Spermidine/Putrescine is linked to the complex of potA1 + LDBND_0583 [potB] + LDBND_0584 [potC] + potD1 (relation type not given).
L-Cystine is linked to the complex of LDBND_0266 [tcyC] + LDBND_0267 [tcyB] + LDBND_0265 [tcyA] (relation type not given).
L-Arginine/L-Lysine/L-Histidine is linked to the complex of LDBND_1246 [artQ] + LDBND_1245 [artR] (relation type not given).
Maltose/Maltodextrin is linked to msmK2/LDBND_0934 [msmX] (relation type not given).
Betaine/Choline/L-Proline is linked to the complex of LDBND_1063 [opuA] + LDBND_1062 [opuC] (relation type not given).
Galactose oligosaccharide/Cyclomaltodextrin/Maltodextrin is linked to the complex of msmK2/LDBND_0934 [msmX] + malG + LDBND_0174 [ganP] + LDBND_0173 [cycB] (relation type not given).
L-Lysine is linked to the complex of LDBND_0140 [lysY] + LDBND_0141 [lysX1] (relation type not given).
L-Valine/L-Leucine/L-Isoleucine is linked to LDBND_1363 [livF] (relation type not given).
Melibiose/Raffinose/Isomaltotriose is linked to msmK2/LDBND_0934 [msmX] (relation type not given).
Mannitol/D-Sorbitol is linked to msmK2/LDBND_0934 [msmX] (relation type not given).
D-Methionine is linked to the complex of LDBND_0728 [metN] + LDBND_0729 [metI] + LDBND_0076 [metQ]/LDBND_0727 [metQ] (relation type not given).
Sucrose/Maltose/alpha,alpha-Trehalose is linked to msmK2/LDBND_0934 [msmX] (relation type not given).
Oligopeptide is linked to the complex of LDBND_0243 [oppF] + LDBND_0242 [oppD] + LDBND_0241 [oppC] + LDBND_0240 [oppB] + oppA group (oppA, LDBND_0233 [oppA], LDBND_0235 [oppA], LDBND_0238 [oppA], LDBND_0318 [oppA], LDBND_0382 [oppA], LDBND_0390 [oppA], LDBND_0719 [oppA], LDBND_0961 [oppA], LDBND_0962 [oppA], LDBND_1004 [oppA], LDBND_1346 [oppA], LDBND_1586 [oppA]) (relation type not given).
Cellobiose is linked to msmK2/LDBND_0934 [msmX] (relation type not given).
alpha-1,5-L-Arabinobiose/alpha-1,5-L-Arabinotriose/alpha-1,5-L-Arabinotetraose is linked to msmK2/LDBND_0934 [msmX] (relation type not given).
Chitobiose is linked to msmK2/LDBND_0934 [msmX] (relation type not given).
D-Glucose/D-Mannose is linked to msmK2/LDBND_0934 [msmX] (relation type not given).
Adenosine/Inosine/Uridine is linked to the complex of LDBND_2003 [bmpA]/LDBND_2010 [bmpA]/LDBND_2013 [bmpA] + LDBND_2016 [nupC] + LDBND_2014 [nupA] + LDBND_2015 [nupB] (relation type not given).
Biotin is linked to LDBND_0062 [bioY] (relation type not given).
Biotin is linked to the complex of LDBND_0123 [ecfT] group (LDBND_0123 [ecfT], LDBND_0370 [ecfT], LDBND_0862 [ecfT], LDBND_1599 [ecfT]) + cbiO/LDBND_0861 [ecfA1] + LDBND_0062 [bioY] + cbiO/LDBND_0860 [ecfA2] (relation type not given).

Genes
LDBND_0762: ABC-type nitrate/sulfonate/bicarbonate transport system, ATPase component [K15555; EC 7.6.2.14]
potD1 (LDBND_0585): Spermidine/putrescine ABC transporter, substratebinding protein [K11069]
LDBND_0584: Spermidine/putrescine ABC transporter permease protein [K11070]
LDBND_0583: Spermidine/putrescine ABC transporter permease protein [K11071]
potA1 (LDBND_0582): ABC-type spermidine putrescine transport system ATPase component [K11072; EC 7.6.2.11]
LDBND_1062: ABC-type proline/glycine betaine transport system, permease and substrate binding protein [K05845]
LDBND_1063: ABC-type proline/glycine betaine transport system, ATPase component [K05847; EC 7.6.2.9]
msmK2 (LDBND_0172): ABC-type sugar transport system, ATPase component [K10112; EC 7.5.2.-]
LDBND_0934: Multiple sugar-binding ABC-transporter ATPase protein [K10112; EC 7.5.2.-]
LDBND_0173: Maltose ABC transporter permease protein [K15770]
LDBND_0174: Multiple sugar ABC transporter permease component [K15771]
malG (LDBND_0175): Maltose ABC transporter, permease component [K15772]
LDBND_2003: Uncharacterized ABC-type transport system, periplasmic component/surface lipoprotein [K07335]
LDBND_2010: Uncharacterized ABC-type transport system, periplasmic component/surface lipoprotein [K07335]
LDBND_2013: Uncharacterized ABC-type transport system, periplasmic component/surface lipoprotein [K07335]
LDBND_2015: ABC-type uncharacterized transport system, permease component [K23535]
LDBND_2016: ABC transporter, permease protein [K23536]
LDBND_2014: ABC-type uncharacterized transport system, ATPase component [K23537]
LDBND_0845: ABC-type phosphate transport system, periplasmic component [K02040]
LDBND_0846: Phosphate ABC transporter, permease PstC [K02037]
LDBND_0847: ABC-type phosphate transport system, permease component [K02038]
pstB (LDBND_0848): ABC-type phosphate transport system, ATPase component [K02036; EC 7.3.2.1]
LDBND_0182: ABC-type phosphate/phosphonate transport system, periplasmic component [K02044]
LDBND_0184: ABC-type phosphate/phosphonate transport system, permease component [K02042]
LDBND_0185: ABC-type phosphate/phosphonate transport system, permease component [K02042]
phnC (LDBND_0183): Alkylphosphonate ABC transporter ATPase component [K02041; EC 7.3.2.2]
LDBND_2042: ABC-type amino acid transport system, permease and periplasmic component [K10036]
LDBND_2043: ABC-type polar amino acid transport system, ATPase component [K10038; EC 7.4.2.1]
LDBND_0461: ABC-type amino acid transport/signal transduction system, periplasmic component/domain [K10039]
glnH2 (LDBND_0464): Glutamine ABC transporter, glutamine-binding protein [K10039]
LDBND_1301: ABC-type amino acid transport/signal transduction system, periplasmic component/domain [K10039]
glnM (LDBND_0462): Glutamine ABC transporter, permease protein [K10040]
glnP (LDBND_0463): Glutamine ABC transporter, permease protein [K10040]
glnQ (LDBND_0460): ABC-type polar amino acid transport system, ATPase component [K10041; EC 7.4.2.1]
LDBND_0265: ABC-type amino acid transport/signal transduction system, periplasmic component/domain [K02424]
LDBND_0267: ABC-type amino acid transport system, permease component [K10009]
LDBND_0266: ABC-type polar amino acid transport system, ATPase component [K10010; EC 7.4.2.1]
LDBND_1246: ABC-type amino acid transport system, permease and periplasmic component [K17077]
LDBND_1245: ABC-type polar amino acid transport system, ATPase component [K23060; EC 7.4.2.1]
LDBND_0141: ABC-type amino acid transport system, permease and periplasmic component [K17073]
LDBND_0140: ABC-type polar amino acid transport system, ATPase component [K17076]
LDBND_1363: ABC-type branched-chain amino acid transport system, ATPase component [K01996]
LDBND_0076: ABC-type metal ion transport system, periplasmic component/surface antigen [K02073]
LDBND_0727: ABC transporter, substrate binding protein [K02073]
LDBND_0729: ABC-type metal ion transport system, permease component [K02072]
LDBND_0728: ABC transporter, ATP binding protein [K02071]
LDBND_0233: ABC-type oligopeptide transport system, periplasmic component [K15580]
LDBND_0235: ABC-type oligopeptide transport system, periplasmic component [K15580]
LDBND_0238: ABC-type oligopeptide transport system, periplasmic component [K15580]
LDBND_0318: ABC-type oligopeptide transport system, periplasmic component [K15580]
LDBND_0382: ABC-type oligopeptide transport system, periplasmic component [K15580]
LDBND_0390: Oligopeptide ABC superfamily ATP binding cassette transporter, binding protein [K15580]
LDBND_0719: ABC-type oligopeptide transport system, periplasmic component [K15580]
oppA (LDBND_0840): Lipoprotein, peptide binding protein OppA-like protein [K15580]
LDBND_0961: ABC-type oligopeptide transport system, periplasmic component [K15580]
LDBND_0962: ABC-type oligopeptide transport system, periplasmic component [K15580]
LDBND_1004: Peptide binding protein [K15580]
LDBND_1346: Lipoprotein, peptide binding protein OppA-like protein [K15580]
LDBND_1586: ABC-type oligopeptide transport system, periplasmic component [K15580]
LDBND_0240: Oligopeptide ABC transporter, permease protein [K15581]
LDBND_0241: ABC-type dipeptide/oligopeptide/nickel transport system, permease component [K15582]
LDBND_0242: ABC-type dipeptide/oligopeptide/nickel transport system, ATPase component [K15583]
LDBND_0243: ABC-type oligopeptide transport system, ATPase component [K10823]
LDBND_0062: Hypothetical membrane protein [K03523]
LDBND_0123: ABC-type cobalt transport system, permease component CbiQ related transporter [K16785]
LDBND_0370: ABC-type cobalt transport system, permease component CbiQ related transporter [K16785]
LDBND_0862: ABC-type cobalt transport system, permease component CbiQ related transporter [K16785]
LDBND_1599: ABC-type cobalt transport system, permease component CbiQ related transporter [K16785]
cbiO (LDBND_0368): Cobalt import ATP-binding protein cbiO 1 [K16786; EC 7.-.-.-]
LDBND_0861: ABC-type cobalt transport system, ATPase component [K16786; EC 7.-.-.-]
cbiO (LDBND_0369): Cobalt import ATP-binding protein cbiO 2 [K16787; EC 7.-.-.-]
LDBND_0860: ABC-type cobalt transport system, ATPase component [K16787; EC 7.-.-.-]
LDBND_1015: ABC transporter, permease protein [K11051]
LDBND_1014: ABC-type transport system, ATPase component [K11050]
LDBND_1606: Hypothetical membrane protein [K16919]
LDBND_1607: ABC-type multidrug transport system, ATPase component [K16921]
LDBND_1296: ABC transporter, ATP-binding/permease protein [K18889]
LDBND_1295: ABC transporter, ATP-binding/permease protein [K18890]
LDBND_0991: ABC transporter, ATP-binding / permease protein [K18891]
LDBND_0990: ABC-type multidrug transport system, ATPase and permease component [K18892]
LDBND_1177: ABC transporter, ATP-binding / permease protein [K18887]
LDBND_1894: ABC-type multidrug transport system, ATPase and permease component [K18887]
LDBND_1176: ABC transporter, ATP-binding/permease protein [K18888]
LDBND_1893: ABC transporter, ATP-binding/permease protein [K18888]
LDBND_0853: ABC transporter ATPase component [K19350]
